CCN3
Organism: Gallus gallus
Protein name: CCN family member 3

Receptors in cell-cell communication lists:
ITGA5: listed by ConnectomeDB2025; inferred from the human pair; PMID 12695522
ITGA6 (Integrin alpha-6): listed by ConnectomeDB2025; inferred from the human pair; PMID 12695522
ITGAV (Integrin alpha-V): listed by ConnectomeDB2025; inferred from the human pair; PMID 12695522
ITGB1 (Integrin beta-1): listed by ConnectomeDB2025; inferred from the human pair; PMID 12695522
ITGB3: listed by ConnectomeDB2025; inferred from the human pair; PMID 12695522
NOTCH1: listed by ConnectomeDB2025; inferred from the human pair; PMID 12050162, 24308033